Pathway: Pantothenate and CoA biosynthesis - Ignavigranum ruoffiae
KEGG pathway iru00770
Organism: Ignavigranum ruoffiae (Prokaryotes > Bacteria > Bacilli > Ignavigranum)
Projected from a reference pathway through KEGG orthologs, so not all of it need apply to this organism.
Only part of this genome's gene assignments is listed here.
Class: Metabolism > Metabolism of cofactors and vitamins

Coenzyme A biosynthesis, pantothenate => CoA (module M00120, complete in this genome):
(1) Pantothenate => D-4'-Phosphopantothenate. ATP + Pantothenate <=> ADP + D-4'-Phosphopantothenate (R03018, EC 2.7.1.33). Catalysed by type I pantothenate kinase: coaA (M0R79_01385).
(2) D-4'-Phosphopantothenate => (R)-4'-Phosphopantothenoyl-L-cysteine. CTP + D-4'-Phosphopantothenate + L-Cysteine <=> CMP + Diphosphate + (R)-4'-Phosphopantothenoyl-L-cysteine (R04231, EC 6.3.2.5). Catalysed by phosphopantothenoylcysteine decarboxylase / phosphopantothenate---cysteine ligase: coaBC (M0R79_00565).
(3) (R)-4'-Phosphopantothenoyl-L-cysteine => Pantetheine 4'-phosphate. (R)-4'-Phosphopantothenoyl-L-cysteine <=> Pantetheine 4'-phosphate + CO2 (R03269, EC 4.1.1.36). Catalysed by phosphopantothenoylcysteine decarboxylase / phosphopantothenate---cysteine ligase: coaBC.
(4) Pantetheine 4'-phosphate <=> Dephospho-CoA. ATP + Pantetheine 4'-phosphate <=> Diphosphate + Dephospho-CoA (R03035, EC 2.7.7.3). Catalysed by pantetheine-phosphate adenylyltransferase: coaD (M0R79_08980).
(5) Dephospho-CoA => CoA. ATP + Dephospho-CoA <=> ADP + CoA (R00130, EC 2.7.1.24). Catalysed by dephospho-CoA kinase: coaE (M0R79_00380).

Further reactions:
CoA + Apo-[acyl-carrier protein] => Acyl-carrier protein + Adenosine 3',5'-bisphosphate. CoA + Apo-[acyl-carrier protein] <=> Adenosine 3',5'-bisphosphate + Acyl-carrier protein (R01625, EC 2.7.8.7). Catalysed by holo-[acyl-carrier protein] synthase: acpS (M0R79_04000).
Pantetheine => Pantetheine 4'-phosphate. ATP + Pantetheine <=> ADP + Pantetheine 4'-phosphate (R02971, EC 2.7.1.33). Catalysed by type I pantothenate kinase: coaA.
N-((R)-Pantothenoyl)-L-cysteine => (R)-4'-Phosphopantothenoyl-L-cysteine. ATP + N-((R)-Pantothenoyl)-L-cysteine <=> ADP + (R)-4'-Phosphopantothenoyl-L-cysteine (R04391, EC 2.7.1.33). Catalysed by type I pantothenate kinase: coaA.

Modules complete in this genome:
Coenzyme A biosynthesis, pantothenate => CoA (M00120)
